MapMan bin: RNA biosynthesis > RNA polymerase II-dependent transcription > transcription co-activation > TFIId complex > component TAF15
Species: Ananas comosus
Database: MapMan bin assignment (PLAZA 5.0)
Identifier: 15.3.4.2.10
Parent bin: RNA biosynthesis > RNA polymerase II-dependent transcription > transcription co-activation > TFIId complex

Genes assigned to this bin (2):
- Aco012007
- Aco021982
